Organism: Streptomyces asoensis. Proteins placed by automatic annotation (unreviewed entries).

Sub-pathway: D-alanine from L-alanine
Step 1 of 1: alanine racemase (EC 5.1.1.1). Genes: alr (G9272_27315, A0A6M4WSL6)
  L-alanine = D-alanine [RHEA:20249]

Pathway: D-alanine biosynthesis (amino-acid biosynthesis) in Streptomyces asoensis.
